Protein modification > phosphorylation > CAMK protein kinase superfamily > SNF1-related SnRK1 kinase complex > regulatory subunit gamma
Glycine max, MapMan bin assignment (MapMan store resource 533)

Identifier: 18.4.5.1.3
Parent bin: Protein modification > phosphorylation > CAMK protein kinase superfamily > SNF1-related SnRK1 kinase complex

Genes assigned to this bin (7):
LOC100776754 LOC100779500 LOC100780629 LOC100800376 LOC100812388 LOC100818156 LOC100819351
